# Ralstonia solanacearum SL3730

Carbohydrate-active enzymes of this genome, by CAZy family (locus or protein name [GenBank protein]).
Taxonomy ID: 305
Lineage: cellular organisms; Bacteria; Pseudomonadati; Pseudomonadota; Betaproteobacteria; Burkholderiales; Burkholderiaceae; Ralstonia; species complex; Ralstonia solanacearum
Glycoside Hydrolases (GH) in 39 proteins; GlycosylTransferases (GT) in 35 proteins; Polysaccharide Lyases (PL) in 1 proteins; Carbohydrate Esterases (CE) in 6 proteins; Carbohydrate-Binding Modules (CBM) in 11 proteins

GH3
  CJO90_13110 [AXW43876.1]
  CJO90_11710 [AXW43632.1]
GH5
  endoglucanase, partial (fragment) [ART33521.1]
  CJO90_17800 [AXW44908.1]
GH6+CBM2
  CJO90_19690 [AXW45208.1]
GH13
  CJO90_18205 (TreS) [AXW44968.1]
GH15
  CJO90_09610 [AXW43277.1]
GH18+CBM5
  CJO90_18390 [AXW44997.1]
GH23
  CJO90_05985 [AXW42642.1]
  CJO90_08150 [AXW43026.1]
  CJO90_16785 [AXW44813.1]
  CJO90_03190 [AXW44627.1]
  CJO90_12180 [AXW43718.1]
  CJO90_13415 [AXW43930.1]
GH23+CBM50
  CJO90_07910 [AXW42982.1]
GH24
  CJO90_01250 [AXW41826.1]
  CJO90_12585 [AXW43785.1]
GH28
  CJO90_20955 [AXW45424.1]
  CJO90_21195 [AXW46192.1]
GH31
  CJO90_11620 [AXW43618.1]
GH32
  CJO90_23305 [AXW45815.1]
GH37
  CJO90_18400 [AXW44999.1]
GH73
  CJO90_18785 [AXW45058.1]
GH102
  CJO90_02855 [AXW42091.1]
GH103
  CJO90_23090 [AXW45778.1]
  CJO90_12400 (MltB) [AXW43755.1]
GH166+CE21
  CJO90_06055 [AXW42652.1]
  CJO90_01490 [AXW44601.1]
GH186
  CJO90_02690 (MdoG) [AXW42061.1]
  CJO90_18315 [AXW44986.1]
GH191
  CJO90_06210 [AXW42683.1]
GHnc
  CJO90_02745 [AXW42071.1]
  CJO90_20995 [AXW45431.1]
  CJO90_05765 [AXW42604.1]
  CJO90_23230 [AXW45803.1]
  CJO90_09095 [AXW44690.1]
GT1
  CJO90_03890 [AXW42266.1]
GT2
  CJO90_06420 [AXW42720.1]
  CJO90_06410 [AXW42718.1]
  CJO90_13535 [AXW43950.1]
  CJO90_14840 [AXW44179.1]
  CJO90_06415 [AXW42719.1]
  CJO90_02685 [AXW42060.1]
  CJO90_13530 [AXW43949.1]
  CJO90_18455 (PgaC) [AXW45007.1]
  CJO90_18975 [AXW45093.1]
  CJO90_18865 [AXW46154.1]
  CJO90_10355 [AXW43405.1]
GT4
  CJO90_06080 [AXW42657.1]
  CJO90_07030 [AXW42824.1]
  CJO90_21905 [AXW45578.1]
  CJO90_21885 [AXW45575.1]
GT5
  CJO90_18215 [AXW44969.1]
GT9
  CJO90_14085 (WaaF) [AXW44045.1]
  CJO90_13510 (WaaC) [AXW43945.1]
  CJO90_19950 (WaaC) [AXW45252.1]
GT19
  CJO90_09820 [AXW43310.1]
GT20
  CJO90_22365 (OtsA) [AXW45658.1]
  CJO90_20440 (OtsA) [AXW45338.1]
GT28
  CJO90_03040 (MurG) [AXW42120.1]
GT30
  CJO90_13505 [AXW43944.1]
GT32
  CJO90_18980 [AXW45094.1]
GT51
  CJO90_02340 [AXW41999.1]
  CJO90_03520 (MtgA) [AXW42203.1]
GT83
  CJO90_22860 [AXW46218.1]
  CJO90_10340 [AXW43402.1]
GT104
  CJO90_11700 [AXW43631.1]
GT119
  CJO90_03035 (FtsW) [AXW42119.1]
  CJO90_16915 [AXW44522.1]
GT121
  CJO90_06405 [AXW42717.1]
GT130
  CJO90_10465 [AXW43425.1]
PL3
  CJO90_03525 [AXW42204.1]
CE4
  CJO90_06830 [AXW42791.1]
CE4+GH153
  CJO90_18450 (PgaB) [AXW45006.1]
CE8
  CJO90_17715 [AXW44894.1]
CE11
  CJO90_03075 [AXW42127.1]
CBM32
  CJO90_18410 [AXW45001.1]
CBM48+GH13
  CJO90_18190 (GlgX) [AXW44966.1]
  CJO90_18200 [AXW44967.1]
CBM50
  CJO90_06695 [AXW42767.1]
  CJO90_16885 [AXW44516.1]
  CJO90_10945 [AXW43507.1]
  CJO90_11665 [AXW43627.1]
CBM63
  CJO90_12875 [AXW43834.1]